Organism: Ananas comosus
Source: MapMan bin assignment (PLAZA 5.0)

Genes assigned to this bin (2):
- Aco021395
- Aco027516

MapMan bin: RNA biosynthesis > organelle machinery > RNA polymerase activities > plastid-encoded RNA polymerase (PEP) complex > regulatory co-factor components > FSD2-interacting component PRDA1
Identifier: 15.6.1.2.3.10
Parent bin: RNA biosynthesis > organelle machinery > RNA polymerase activities > plastid-encoded RNA polymerase (PEP) complex > regulatory co-factor components
